A KEGG organism pathway
Organism: Listeria grayi (Prokaryotes > Bacteria > Bacilli > Listeria)
Genes are placed on KEGG's reference pathway by orthology. The organism may not use every step.

## Reactions
  D-Glucose 1-phosphate => UDP-glucose. UTP + D-Glucose 1-phosphate <=> Diphosphate + UDP-glucose (R00289, EC 2.7.7.9). Catalysed by UTP--glucose-1-phosphate uridylyltransferase: gtaB (NCTC10812_01813).
  D-Glucose 1-phosphate <=> D-Glucose 6-phosphate (R08639, EC 5.4.2.2). Catalysed by phosphoglucomutase: pgcA (NCTC10812_02458).
  D-Glucose => D-Glucose 6-phosphate. ATP + D-Glucose <=> ADP + D-Glucose 6-phosphate (R00299, EC 2.7.1.2). Catalysed by glucokinase: glcK_1 (NCTC10812_01279).
  beta-D-Glucose 1-phosphate <=> D-Glucose 6-phosphate (R11310, EC 5.4.2.6). Catalysed by beta-phosphoglucomutase: yvdM_1 (NCTC10812_00402), yvdM_2 (NCTC10812_00438).
  D-Glucose 6-phosphate <=> D-Fructose 6-phosphate (R00771, EC 5.3.1.9). Catalysed by glucose-6-phosphate isomerase: pgi (NCTC10812_02337).
  alpha,alpha-Trehalose => alpha,alpha'-Trehalose 6-phosphate. alpha,alpha-Trehalose + Protein N(pi)-phospho-L-histidine <=> alpha,alpha'-Trehalose 6-phosphate + Protein histidine (R02780, EC 2.7.1.201). Catalysed by sugar PTS system EIIA component: crr (NCTC10812_01848); trehalose PTS system EIIBC or EIIBCA component: treB (NCTC10812_00399).
  Cellobiose => D-Glucose. Cellobiose + H2O <=> 2 D-Glucose (R00306, EC 3.2.1.21). Catalysed by beta-glucosidase: bglX_2 (NCTC10812_01113), bglX_1 (NCTC10812_00588); beta-glucosidase: gmuD_1 (NCTC10812_00547).
  Cellobiose => 6-Phospho-beta-D-glucosyl-(1,4)-D-glucose. Protein N(pi)-phospho-L-histidine + Cellobiose <=> Protein histidine + 6-Phospho-beta-D-glucosyl-(1,4)-D-glucose (R11172, EC 2.7.1.205). Catalysed by cellobiose PTS system EIIA component: chbA_3 (NCTC10812_02229), gmuA_2 (NCTC10812_02761), chbA_2 (NCTC10812_01121), gmuA_1 (NCTC10812_00388), chbA_4 (NCTC10812_02693), chbA_1 (NCTC10812_00119); cellobiose PTS system EIIB component: licB_3 (NCTC10812_00662), licB_5 (NCTC10812_02343), licB_4 (NCTC10812_01120), licB_2 (NCTC10812_00386), licB_1 (NCTC10812_00118); cellobiose PTS system EIIC component: gmuC_8 (NCTC10812_02245), gmuC_3 (NCTC10812_00488), chbC (NCTC10812_02759), gmuC_9 (NCTC10812_02276), gmuC_4 (NCTC10812_00548), gmuC_5 (NCTC10812_00575), gmuC_6 (NCTC10812_00589), gmuC_7 (NCTC10812_01353), gmuC_2 (NCTC10812_00387), gmuC_10 (NCTC10812_02692), gmuC_11 (NCTC10812_02722), gmuC_1 (NCTC10812_00117).
  6-Phospho-beta-D-glucosyl-(1,4)-D-glucose => D-Glucose 6-phosphate + D-Glucose. 6-Phospho-beta-D-glucosyl-(1,4)-D-glucose + H2O <=> D-Glucose + D-Glucose 6-phosphate (R00839, EC 3.2.1.86). Catalysed by 6-phospho-beta-glucosidase: chbF_2 (NCTC10812_02268), chbF_3 (NCTC10812_02273), chbF_1 (NCTC10812_01355); 6-phospho-beta-glucosidase: gmuD_2 (NCTC10812_00685), bglC_3 (NCTC10812_02758), bglH_2 (NCTC10812_00315), bglC_1 (NCTC10812_00319), bglC_2 (NCTC10812_00327), bglH_1 (NCTC10812_00020), bglA (NCTC10812_01372), bglH_3 (NCTC10812_00389).
  Cellulose => Cellodextrin. Cellulose + H2O <=> Cellulose + Cellodextrin (R11307, EC 3.2.1.4). Catalysed by endoglucanase: NCTC10812_02437.
  Cellodextrin => Cellobiose + D-Glucose. Cellodextrin + (n-2) H2O <=> (n-2) D-Glucose + Cellobiose (R02887, EC 3.2.1.21). Catalysed by beta-glucosidase: bglX_2, bglX_1; beta-glucosidase: gmuD_1.
  Cellodextrin <=> Cellobiose (R11308, EC 3.2.1.4). Catalysed by endoglucanase: NCTC10812_02437.
  Starch <=> Dextrin + Maltose (R02112, EC 3.2.1.133). Catalysed by cyclomaltodextrinase / maltogenic alpha-amylase / neopullulanase: bbmA (NCTC10812_00431).
  Maltose => D-Glucose. Maltose + H2O <=> 2 D-Glucose (R00028, EC 3.2.1.20). Catalysed by alpha-glucosidase: malL_1 (NCTC10812_00430).
  Maltose => D-Glucose + beta-D-Glucose 1-phosphate. Maltose + Orthophosphate <=> D-Glucose + beta-D-Glucose 1-phosphate (R01555, EC 2.4.1.8). Catalysed by maltose phosphorylase: kojP (NCTC10812_00436).
  Maltose => Maltose 6'-phosphate. Protein N(pi)-phospho-L-histidine + Maltose <=> Protein histidine + Maltose 6'-phosphate (R04111, EC 2.7.1.208). Catalysed by sugar PTS system EIIA component: crr.
  Cyclomaltodextrin => Maltodextrin. Cyclomaltodextrin + H2O <=> Maltodextrin (R03122, EC 3.2.1.54). Catalysed by cyclomaltodextrinase / maltogenic alpha-amylase / neopullulanase: bbmA.
  Maltodextrin => Maltose. Maltodextrin + H2O <=> Maltose (R11262, EC 3.2.1.133). Catalysed by cyclomaltodextrinase / maltogenic alpha-amylase / neopullulanase: bbmA.
  Sucrose => D-Glucose + D-Fructose. Sucrose + H2O <=> D-Fructose + D-Glucose (R00801, EC 3.2.1.20). Catalysed by alpha-glucosidase: malL_1.
  D-Fructose => D-Fructose 6-phosphate. ATP + D-Fructose <=> ADP + D-Fructose 6-phosphate (R00760, EC 2.7.1.4). Catalysed by fructokinase: gmuE (NCTC10812_00752).
  Sucrose => Sucrose 6-phosphate. Sucrose + Protein N(pi)-phospho-L-histidine <=> Sucrose 6-phosphate + Protein histidine (R00811, EC 2.7.1.211). Catalysed by sucrose PTS system EIIBCA or EIIBC component: NCTC10812_01228.
  beta-D-Glucoside => D-Glucose. beta-D-Glucoside + H2O <=> D-Glucose + ROH (R03527, EC 3.2.1.21). Catalysed by beta-glucosidase: bglX_2, bglX_1; beta-glucosidase: gmuD_1.

Name of this pathway: Starch and sucrose metabolism - Listeria grayi
KEGG pathway lgz00500
Class: Metabolism > Carbohydrate metabolism
